Organism: Arabidopsis thaliana
Source: MapMan bin assignment (MapMan store resource 532)

Genes assigned to this bin (2):
- PMDH1 (peroxisomal NAD-malate dehydrogenase 1)
- PMDH2 (peroxisomal NAD-malate dehydrogenase 2)

MapMan bin: Lipid metabolism > fatty acid metabolism > fatty acid degradation > glyoxylate cycle > peroxisomal NAD-dependent malate dehydrogenase
Identifier: 5.1.9.6.5
Parent bin: Lipid metabolism > fatty acid metabolism > fatty acid degradation > glyoxylate cycle
